Uracil degradation via oxidative pathway in Nocardioides oleivorans

Class: Pyrimidine metabolism. Proteins placed by automatic annotation (unreviewed entries).

Sub-pathway: malonate and urea from uracil
Step 2 of 3: barbiturase (EC 3.5.2.1). Genes: EUA93_00415 (A0A4Q2RVL6)
  barbiturate + H2O = 3-oxo-3-ureidopropanoate [RHEA:18653]
